L-proline degradation into L-glutamate in Chitinimonas taiwanensis DSM 18899

Class: Amino-acid degradation. Proteins placed by automatic annotation (unreviewed entries).

Sub-pathway: L-glutamate from L-proline
Step 2 of 2: L-glutamate gamma-semialdehyde dehydrogenase (EC 1.2.1.88); proline dehydrogenase (EC 1.5.5.2). Genes: SAMN02745887_00882 (A0A1K2H9K5)
  L-glutamate 5-semialdehyde + NAD(+) + H2O = L-glutamate + NADH + 2 H(+) [RHEA:30235]
  L-proline + a quinone = (S)-1-pyrroline-5-carboxylate + a quinol + H(+) [RHEA:23784]
